Phosphate and sulfur in Corynebacterium phocae M408 89 1
Subsystem of EMBL GEMs Corynebacterium phocae M408 89 1, a genome-scale metabolic model of Corynebacterium phocae M408 89 1. It holds 5 reactions and 1 gene.
The model file names no subsystems; reactions are grouped by the subsystem or pathway that their identifiers have in BiGG, VMH, KEGG or MetaCyc, so a group may be only a fragment of its pathway.

1. FmnRD dependent monooxygenase  methanesulfonate (FDMO_1)
   Methanesulfonate + O2 + Flavin mononucleotide reduced => Formaldehyde + FMN + H+ + H2O + Sulfite  (cytosol)
   Genes: WP_075732273.1

2. FMN dependent monooxygenase  butanesulfonate (FDMO2_1)
   O2 + Butanesulfonate + Flavin mononucleotide reduced => Butanal + FMN + H+ + H2O + Sulfite  (cytosol)
   Genes: WP_075732273.1

3. FMN dependent monooxygenase  hexanesulfonate (FDMO3_1)
   O2 + Flavin mononucleotide reduced + Hexanesulfonate => FMN + H+ + H2O + Sulfite + Hexanal  (cytosol)
   Genes: WP_075732273.1

4. FMN dependent monooxygenase  taurine (FDMO4_1)
   O2 + Taurine + Flavin mononucleotide reduced => FMN + H+ + H2O + Sulfite + Aminoacetaldehyde  (cytosol)
   Genes: WP_075732273.1

5. FMN dependent monooxygenase  sulfoacetate (FDMO5_1)
   O2 + Flavin mononucleotide reduced + Sulfoacetate => FMN + Glyoxylate + H+ + H2O + Sulfite  (cytosol)
   Genes: WP_075732273.1